MapMan bin: Redox homeostasis > glutathione-based redox regulation > glutathione degradation
Species: Elaeis guineensis
Database: MapMan bin assignment (PLAZA 5.0)
Identifier: 10.3.2
Parent bin: Redox homeostasis > glutathione-based redox regulation
Child terms with annotated genes: Redox homeostasis > glutathione-based redox regulation > glutathione degradation > gamma-glutamyl cyclotransferase (5); Redox homeostasis > glutathione-based redox regulation > glutathione degradation > oxoprolinase (1); Redox homeostasis > glutathione-based redox regulation > glutathione degradation > deaminated-glutathione amidase (1)

Redox homeostasis > glutathione-based redox regulation > glutathione degradation > gamma-glutamyl cyclotransferase (5):
p5.00_sc00005_p0283, p5.00_sc00005_p0284, p5.00_sc00019_p0244, p5.00_sc00020_p0132, p5.00_sc00101_p0063

Redox homeostasis > glutathione-based redox regulation > glutathione degradation > oxoprolinase (1):
p5.00_sc00063_p0068

Redox homeostasis > glutathione-based redox regulation > glutathione degradation > deaminated-glutathione amidase (1):
- p5.00_sc00121_p0101
